A KEGG organism pathway
Organism: Sorangium sp. So ce836 (Prokaryotes > Bacteria > Myxococcota > Sorangium)
Derived from the reference map by orthology, which does not show that the pathway is active here.
Only part of this genome's gene assignments is listed here.

## Reaction sequence 1 (genes listed for only part of it)
(1) L-Glutamate => 4-Aminobutanoate. Reaction R00261.
(2) 4-Aminobutanoate <=> Succinate semialdehyde. 4-Aminobutanoate + 2-Oxoglutarate <=> Succinate semialdehyde + L-Glutamate (R01648, EC 2.6.1.19). Catalysed by 4-aminobutyrate aminotransferase: davT (NQZ70_09449).
(3) Succinate semialdehyde => Succinate. Succinate semialdehyde + NAD+ + H2O <=> Succinate + NADH + H+ (R00713, EC 1.2.1.16). Catalysed by succinate-semialdehyde dehydrogenase / glutarate-semialdehyde dehydrogenase: gabD1 (NQZ70_07429). Alternatively: Succinate semialdehyde + NADP+ + H2O <=> Succinate + NADPH + H+ (R00714, EC 1.2.1.16, 1.2.1.79). Catalysed by succinate-semialdehyde dehydrogenase / glutarate-semialdehyde dehydrogenase: gabD1.

## Further reactions
  L-Glutamate <=> Ammonia + 2-Oxoglutarate. L-Glutamate + NAD+ + H2O <=> 2-Oxoglutarate + Ammonia + NADH + H+ (R00243, EC 1.4.1.3). Catalysed by glutamate dehydrogenase (NAD(P)+): gdhA (NQZ70_07675).
  L-Glutamate <=> Ammonia + 2-Oxoglutarate. L-Glutamate + NADP+ + H2O <=> 2-Oxoglutarate + Ammonia + NADPH + H+ (R00248, EC 1.4.1.13, 1.4.1.3, 1.4.1.4). Catalysed by glutamate dehydrogenase (NAD(P)+): gdhA; glutamate dehydrogenase (NADP+): gdh (NQZ70_06142); glutamate synthase (NADPH) small chain: gltD_1 (NQZ70_06503).
  L-Glutamine + 2-Oxoglutarate => L-Glutamate. 2 L-Glutamate + NADP+ <=> L-Glutamine + 2-Oxoglutarate + NADPH + H+ (R00114, EC 1.4.1.13). Catalysed by glutamate synthase (NADPH) small chain: gltD_1.
  L-Glutamate => L-Glutamine. ATP + L-Glutamate + Ammonia <=> ADP + Orthophosphate + L-Glutamine (R00253, EC 6.3.1.2). Catalysed by glutamine synthetase: ipuC (NQZ70_04957), glnA (NQZ70_08561).
  L-Glutamine => Ammonia + L-Glutamate. L-Glutamine + H2O <=> L-Glutamate + Ammonia (R00256, EC 3.5.1.2, 6.3.5.5). Catalysed by carbamoyl-phosphate synthase large subunit: carB (NQZ70_03022); carbamoyl-phosphate synthase small subunit: carA (NQZ70_03023); phosphoribosylformylglycinamidine synthase subunit PurQ / glutaminase: purQ (NQZ70_08656).
  L-Glutamine => Carbamoyl phosphate. 2 ATP + L-Glutamine + HCO3- + H2O <=> 2 ADP + Orthophosphate + L-Glutamate + Carbamoyl phosphate (R00575, EC 6.3.5.5). Catalysed by carbamoyl-phosphate synthase large subunit: carB; carbamoyl-phosphate synthase small subunit: carA.
  L-Glutamine => D-Glucosamine 6-phosphate. L-Glutamine + D-Fructose 6-phosphate <=> L-Glutamate + D-Glucosamine 6-phosphate (R00768, EC 2.6.1.16). Catalysed by glutamine---fructose-6-phosphate transaminase (isomerizing): glmS_1 (NQZ70_03385), glmS_2 (NQZ70_05135), glmS_3 (NQZ70_08777).
  L-Glutamine => 5-Phosphoribosylamine. 5-Phosphoribosylamine + Diphosphate + L-Glutamate <=> L-Glutamine + 5-Phospho-alpha-D-ribose 1-diphosphate + H2O (R01072, EC 2.4.2.14). Catalysed by amidophosphoribosyltransferase: purF (NQZ70_05519).
  Pyruvate => L-Alanine. L-Alanine + NAD+ + H2O <=> Pyruvate + Ammonia + NADH + H+ (R00396, EC 1.4.1.1). Catalysed by alanine dehydrogenase: ald_4 (NQZ70_09649).
  L-Aspartate <=> Oxaloacetate. L-Aspartate + 2-Oxoglutarate <=> Oxaloacetate + L-Glutamate (R00355, EC 2.6.1.1). Catalysed by aspartate aminotransferase: aspC_3 (NQZ70_03836), aatB (NQZ70_05779).
  L-Asparagine => L-Aspartate. L-Asparagine + H2O <=> L-Aspartate + Ammonia (R00485, EC 3.5.1.1). Catalysed by L-asparaginase / beta-aspartyl-peptidase: iaaA (NQZ70_03841).
  L-Aspartate <=> L-Asparagine. ATP + L-Aspartate + L-Glutamine + H2O <=> AMP + Diphosphate + L-Asparagine + L-Glutamate (R00578, EC 6.3.5.4). Catalysed by asparagine synthase (glutamine-hydrolysing): asnB_1 (NQZ70_04785), asnO (NQZ70_06317), asnB_2 (NQZ70_10238).
  L-Aspartate => N6-(1,2-Dicarboxyethyl)-AMP. GTP + IMP + L-Aspartate <=> GDP + Orthophosphate + N6-(1,2-Dicarboxyethyl)-AMP (R01135, EC 6.3.4.4). Catalysed by adenylosuccinate synthase: purA (NQZ70_10328).
  N6-(1,2-Dicarboxyethyl)-AMP => Fumarate. N6-(1,2-Dicarboxyethyl)-AMP <=> Fumarate + AMP (R01083, EC 4.3.2.2). Catalysed by adenylosuccinate lyase: purB (NQZ70_09821).
  L-Aspartate => N-Carbamoyl-L-aspartate. Carbamoyl phosphate + L-Aspartate <=> Orthophosphate + N-Carbamoyl-L-aspartate (R01397, EC 2.1.3.2). Catalysed by aspartate carbamoyltransferase catalytic subunit: pyrB (NQZ70_04781).
  L-Aspartate => N-(L-Arginino)succinate. ATP + L-Citrulline + L-Aspartate <=> AMP + Diphosphate + N-(L-Arginino)succinate (R01954, EC 6.3.4.5). Catalysed by argininosuccinate synthase: argG (NQZ70_06487).
  N-(L-Arginino)succinate => Fumarate. N-(L-Arginino)succinate <=> Fumarate + L-Arginine (R01086, EC 4.3.2.1). Catalysed by argininosuccinate lyase: argH (NQZ70_02252).

Name of this pathway: Alanine, aspartate and glutamate metabolism - Sorangium sp. So ce836
KEGG pathway sorg00250
Class: Metabolism > Amino acid metabolism
